A KEGG organism pathway
Organism: Pseudomonas marincola (Prokaryotes > Bacteria > other Gammaproteobacteria > Pseudomonas)
Derived from the reference map by orthology, which does not show that the pathway is active here.
Only part of this genome's gene assignments is listed here.

[Reaction sequence 1 (genes listed for only part of it)]
(1) Palmitoyl-CoA => trans-Hexadec-2-enoyl-CoA. Palmitoyl-CoA + FAD <=> trans-Hexadec-2-enoyl-CoA + FADH2 (R01279, EC 1.3.8.7, 1.3.8.8, 1.3.99.-). Catalysed by acyl-CoA dehydrogenase: PMYSY11_1934, PMYSY11_2071, PMYSY11_2250; long-chain-acyl-CoA dehydrogenase: PMYSY11_3690; acyl-CoA dehydrogenase: fadE (PMYSY11_2089).
(2) trans-Hexadec-2-enoyl-CoA <=> (S)-3-Hydroxyhexadecanoyl-CoA. (S)-3-Hydroxyhexadecanoyl-CoA <=> trans-Hexadec-2-enoyl-CoA + H2O (R04738, EC 4.2.1.17). Catalysed by enoyl-CoA hydratase: paaF (PMYSY11_0789), fadB (PMYSY11_1270); 3-hydroxyacyl-CoA dehydrogenase / enoyl-CoA hydratase / 3-hydroxybutyryl-CoA epimerase: PMYSY11_2645; 3-hydroxyacyl-CoA dehydrogenase / enoyl-CoA hydratase / 3-hydroxybutyryl-CoA epimerase / enoyl-CoA isomerase: fadB (PMYSY11_2800).
(3) (S)-3-Hydroxyhexadecanoyl-CoA <=> 3-Oxopalmitoyl-CoA. (S)-3-Hydroxyhexadecanoyl-CoA + NAD+ <=> 3-Oxopalmitoyl-CoA + NADH + H+ (R04737, EC 1.1.1.35). Catalysed by 3-hydroxyacyl-CoA dehydrogenase / enoyl-CoA hydratase / 3-hydroxybutyryl-CoA epimerase: PMYSY11_2645; 3-hydroxyacyl-CoA dehydrogenase / enoyl-CoA hydratase / 3-hydroxybutyryl-CoA epimerase / enoyl-CoA isomerase: fadB.
(4) 3-Oxopalmitoyl-CoA <=> Tetradecanoyl-CoA + Acetyl-CoA. Tetradecanoyl-CoA + Acetyl-CoA <=> CoA + 3-Oxopalmitoyl-CoA (R03991, EC 2.3.1.16). Catalysed by acetyl-CoA acyltransferase: fadA (PMYSY11_1892), fadA (PMYSY11_2799).
(5) Tetradecanoyl-CoA => trans-Tetradec-2-enoyl-CoA. Tetradecanoyl-CoA + FAD <=> trans-Tetradec-2-enoyl-CoA + FADH2 (R03990, EC 1.3.8.7, 1.3.8.8, 1.3.99.-). Catalysed by acyl-CoA dehydrogenase: PMYSY11_1934, PMYSY11_2071, PMYSY11_2250; long-chain-acyl-CoA dehydrogenase: PMYSY11_3690; acyl-CoA dehydrogenase: fadE.
(6) trans-Tetradec-2-enoyl-CoA <=> (S)-3-Hydroxytetradecanoyl-CoA. (S)-3-Hydroxytetradecanoyl-CoA <=> trans-Tetradec-2-enoyl-CoA + H2O (R04740, EC 4.2.1.17). Catalysed by enoyl-CoA hydratase: paaF, fadB; 3-hydroxyacyl-CoA dehydrogenase / enoyl-CoA hydratase / 3-hydroxybutyryl-CoA epimerase: PMYSY11_2645; 3-hydroxyacyl-CoA dehydrogenase / enoyl-CoA hydratase / 3-hydroxybutyryl-CoA epimerase / enoyl-CoA isomerase: fadB.
(7) (S)-3-Hydroxytetradecanoyl-CoA <=> 3-Oxotetradecanoyl-CoA. (S)-3-Hydroxytetradecanoyl-CoA + NAD+ <=> 3-Oxotetradecanoyl-CoA + NADH (R04739, EC 1.1.1.35). Catalysed by 3-hydroxyacyl-CoA dehydrogenase / enoyl-CoA hydratase / 3-hydroxybutyryl-CoA epimerase: PMYSY11_2645; 3-hydroxyacyl-CoA dehydrogenase / enoyl-CoA hydratase / 3-hydroxybutyryl-CoA epimerase / enoyl-CoA isomerase: fadB.
(8) 3-Oxotetradecanoyl-CoA <=> Lauroyl-CoA + Acetyl-CoA. Lauroyl-CoA + Acetyl-CoA <=> CoA + 3-Oxotetradecanoyl-CoA (R03858, EC 2.3.1.16). Catalysed by acetyl-CoA acyltransferase: fadA.
(9) Lauroyl-CoA => 2-trans-Dodecenoyl-CoA. Lauroyl-CoA + FAD <=> 2-trans-Dodecenoyl-CoA + FADH2 (R03857, EC 1.3.8.7, 1.3.8.8, 1.3.99.-). Catalysed by acyl-CoA dehydrogenase: PMYSY11_1934, PMYSY11_2071, PMYSY11_2250; long-chain-acyl-CoA dehydrogenase: PMYSY11_3690; acyl-CoA dehydrogenase: fadE.
(10) 2-trans-Dodecenoyl-CoA <=> (S)-3-Hydroxydodecanoyl-CoA. (S)-3-Hydroxydodecanoyl-CoA <=> 2-trans-Dodecenoyl-CoA + H2O (R04170, EC 4.2.1.17). Catalysed by enoyl-CoA hydratase: paaF, fadB; 3-hydroxyacyl-CoA dehydrogenase / enoyl-CoA hydratase / 3-hydroxybutyryl-CoA epimerase: PMYSY11_2645; 3-hydroxyacyl-CoA dehydrogenase / enoyl-CoA hydratase / 3-hydroxybutyryl-CoA epimerase / enoyl-CoA isomerase: fadB.
(11) (S)-3-Hydroxydodecanoyl-CoA <=> 3-Oxododecanoyl-CoA. (S)-3-Hydroxydodecanoyl-CoA + NAD+ <=> 3-Oxododecanoyl-CoA + NADH + H+ (R04741, EC 1.1.1.35). Catalysed by 3-hydroxyacyl-CoA dehydrogenase / enoyl-CoA hydratase / 3-hydroxybutyryl-CoA epimerase: PMYSY11_2645; 3-hydroxyacyl-CoA dehydrogenase / enoyl-CoA hydratase / 3-hydroxybutyryl-CoA epimerase / enoyl-CoA isomerase: fadB.
(12) 3-Oxododecanoyl-CoA <=> Decanoyl-CoA + Acetyl-CoA. Decanoyl-CoA + Acetyl-CoA <=> CoA + 3-Oxododecanoyl-CoA (R04742, EC 2.3.1.16). Catalysed by acetyl-CoA acyltransferase: fadA.
(13) Decanoyl-CoA => trans-Dec-2-enoyl-CoA. Decanoyl-CoA + FAD <=> trans-Dec-2-enoyl-CoA + FADH2 (R04754, EC 1.3.8.7, 1.3.8.8, 1.3.99.-). Catalysed by acyl-CoA dehydrogenase: PMYSY11_1934, PMYSY11_2071, PMYSY11_2250; long-chain-acyl-CoA dehydrogenase: PMYSY11_3690; acyl-CoA dehydrogenase: fadE.
(14) trans-Dec-2-enoyl-CoA <=> (S)-Hydroxydecanoyl-CoA. (S)-Hydroxydecanoyl-CoA <=> trans-Dec-2-enoyl-CoA + H2O (R04744, EC 4.2.1.17). Catalysed by enoyl-CoA hydratase: paaF, fadB; 3-hydroxyacyl-CoA dehydrogenase / enoyl-CoA hydratase / 3-hydroxybutyryl-CoA epimerase: PMYSY11_2645; 3-hydroxyacyl-CoA dehydrogenase / enoyl-CoA hydratase / 3-hydroxybutyryl-CoA epimerase / enoyl-CoA isomerase: fadB.
(15) (S)-Hydroxydecanoyl-CoA <=> 3-Oxodecanoyl-CoA. Reaction R04743.
(16) 3-Oxodecanoyl-CoA <=> Octanoyl-CoA + Acetyl-CoA. Octanoyl-CoA + Acetyl-CoA <=> CoA + 3-Oxodecanoyl-CoA (R03778, EC 2.3.1.16). Catalysed by acetyl-CoA acyltransferase: fadA.
(17) Octanoyl-CoA => trans-Oct-2-enoyl-CoA. Octanoyl-CoA + FAD <=> trans-Oct-2-enoyl-CoA + FADH2 (R03777, EC 1.3.8.7, 1.3.8.8, 1.3.99.-). Catalysed by acyl-CoA dehydrogenase: PMYSY11_1934, PMYSY11_2071, PMYSY11_2250; long-chain-acyl-CoA dehydrogenase: PMYSY11_3690; acyl-CoA dehydrogenase: fadE.
(18) trans-Oct-2-enoyl-CoA <=> (S)-3-Hydroxyoctanoyl-CoA. (S)-3-Hydroxyoctanoyl-CoA <=> trans-Oct-2-enoyl-CoA + H2O (R04746, EC 4.2.1.17). Catalysed by enoyl-CoA hydratase: paaF, fadB; 3-hydroxyacyl-CoA dehydrogenase / enoyl-CoA hydratase / 3-hydroxybutyryl-CoA epimerase: PMYSY11_2645; 3-hydroxyacyl-CoA dehydrogenase / enoyl-CoA hydratase / 3-hydroxybutyryl-CoA epimerase / enoyl-CoA isomerase: fadB.
(19) (S)-3-Hydroxyoctanoyl-CoA <=> 3-Oxooctanoyl-CoA. (S)-3-Hydroxyoctanoyl-CoA + NAD+ <=> 3-Oxooctanoyl-CoA + NADH + H+ (R04745, EC 1.1.1.35). Catalysed by 3-hydroxyacyl-CoA dehydrogenase / enoyl-CoA hydratase / 3-hydroxybutyryl-CoA epimerase: PMYSY11_2645; 3-hydroxyacyl-CoA dehydrogenase / enoyl-CoA hydratase / 3-hydroxybutyryl-CoA epimerase / enoyl-CoA isomerase: fadB.
(20) 3-Oxooctanoyl-CoA <=> Hexanoyl-CoA + Acetyl-CoA. Hexanoyl-CoA + Acetyl-CoA <=> CoA + 3-Oxooctanoyl-CoA (R04747, EC 2.3.1.16). Catalysed by acetyl-CoA acyltransferase: fadA.
(21) Hexanoyl-CoA => trans-Hex-2-enoyl-CoA. Hexanoyl-CoA + FAD <=> trans-Hex-2-enoyl-CoA + FADH2 (R04751, EC 1.3.8.1, 1.3.8.7, 1.3.8.8, 1.3.99.-). Catalysed by butyryl-CoA dehydrogenase: acdA (PMYSY11_2253); acyl-CoA dehydrogenase: PMYSY11_1934, PMYSY11_2071, PMYSY11_2250; long-chain-acyl-CoA dehydrogenase: PMYSY11_3690; acyl-CoA dehydrogenase: fadE.
(22) trans-Hex-2-enoyl-CoA <=> (S)-Hydroxyhexanoyl-CoA. (S)-Hydroxyhexanoyl-CoA <=> trans-Hex-2-enoyl-CoA + H2O (R04749, EC 4.2.1.17). Catalysed by enoyl-CoA hydratase: paaF, fadB; 3-hydroxyacyl-CoA dehydrogenase / enoyl-CoA hydratase / 3-hydroxybutyryl-CoA epimerase: PMYSY11_2645; 3-hydroxyacyl-CoA dehydrogenase / enoyl-CoA hydratase / 3-hydroxybutyryl-CoA epimerase / enoyl-CoA isomerase: fadB.
(23) (S)-Hydroxyhexanoyl-CoA <=> 3-Oxohexanoyl-CoA. (S)-Hydroxyhexanoyl-CoA + NAD+ <=> 3-Oxohexanoyl-CoA + NADH + H+ (R04748, EC 1.1.1.35). Catalysed by 3-hydroxyacyl-CoA dehydrogenase / enoyl-CoA hydratase / 3-hydroxybutyryl-CoA epimerase: PMYSY11_2645; 3-hydroxyacyl-CoA dehydrogenase / enoyl-CoA hydratase / 3-hydroxybutyryl-CoA epimerase / enoyl-CoA isomerase: fadB.
(24) 3-Oxohexanoyl-CoA <=> Butanoyl-CoA + Acetyl-CoA. Acetyl-CoA + Butanoyl-CoA <=> CoA + 3-Oxohexanoyl-CoA (R01177, EC 2.3.1.16, 2.3.1.9). Catalysed by acetyl-CoA C-acetyltransferase: thlA (PMYSY11_0837), yqeF (PMYSY11_2209), atoB (PMYSY11_2254), PMYSY11_2646, yqeF (PMYSY11_3653); acetyl-CoA acyltransferase: fadA.
(25) Butanoyl-CoA => Crotonoyl-CoA. Butanoyl-CoA + FAD <=> FADH2 + Crotonoyl-CoA (R01175, EC 1.3.8.1, 1.3.8.7, 1.3.99.-). Catalysed by butyryl-CoA dehydrogenase: acdA; acyl-CoA dehydrogenase: PMYSY11_1934, PMYSY11_2071, PMYSY11_2250; acyl-CoA dehydrogenase: fadE.
(26) Crotonoyl-CoA <=> (S)-3-Hydroxybutanoyl-CoA. (S)-3-Hydroxybutanoyl-CoA <=> Crotonoyl-CoA + H2O (R03026, EC 4.2.1.17). Catalysed by enoyl-CoA hydratase: paaF, fadB; 3-hydroxyacyl-CoA dehydrogenase / enoyl-CoA hydratase / 3-hydroxybutyryl-CoA epimerase: PMYSY11_2645; 3-hydroxyacyl-CoA dehydrogenase / enoyl-CoA hydratase / 3-hydroxybutyryl-CoA epimerase / enoyl-CoA isomerase: fadB.
(27) (S)-3-Hydroxybutanoyl-CoA <=> Acetoacetyl-CoA. (S)-3-Hydroxybutanoyl-CoA + NAD+ <=> Acetoacetyl-CoA + NADH + H+ (R01975, EC 1.1.1.35). Catalysed by 3-hydroxyacyl-CoA dehydrogenase / enoyl-CoA hydratase / 3-hydroxybutyryl-CoA epimerase: PMYSY11_2645; 3-hydroxyacyl-CoA dehydrogenase / enoyl-CoA hydratase / 3-hydroxybutyryl-CoA epimerase / enoyl-CoA isomerase: fadB.
(28) Acetoacetyl-CoA <=> Acetyl-CoA. 2 Acetyl-CoA <=> CoA + Acetoacetyl-CoA (R00238, EC 2.3.1.16, 2.3.1.9). Catalysed by acetyl-CoA C-acetyltransferase: thlA, yqeF, atoB, PMYSY11_2646; acetyl-CoA acyltransferase: fadA.

[Further reactions]
  Hexadecanoic acid <=> Palmitoyl-CoA. ATP + Hexadecanoic acid + CoA <=> AMP + Palmitoyl-CoA + Diphosphate (R01280, EC 6.2.1.3). Catalysed by long-chain-fatty-acid---CoA ligase: PMYSY11_0786, fadD (PMYSY11_1352), fadD (PMYSY11_1353), PMYSY11_2731.
  (S)-3-Hydroxybutanoyl-CoA <=> (R)-3-Hydroxybutanoyl-CoA (R03276, EC 5.1.2.3). Catalysed by 3-hydroxyacyl-CoA dehydrogenase / enoyl-CoA hydratase / 3-hydroxybutyryl-CoA epimerase: PMYSY11_2645; 3-hydroxyacyl-CoA dehydrogenase / enoyl-CoA hydratase / 3-hydroxybutyryl-CoA epimerase / enoyl-CoA isomerase: fadB.
  Glutaryl-CoA => Crotonoyl-CoA. Glutaryl-CoA + FAD <=> FADH2 + Crotonoyl-CoA + CO2 (R02487, EC 1.3.8.6). Catalysed by glutaryl-CoA dehydrogenase: PMYSY11_0100.
  cis,cis-3,6-Dodecadienoyl-CoA <=> trans,cis-Lauro-2,6-dienoyl-CoA (R04756, EC 5.3.3.8). Catalysed by 3-hydroxyacyl-CoA dehydrogenase / enoyl-CoA hydratase / 3-hydroxybutyryl-CoA epimerase / enoyl-CoA isomerase: fadB.
  Primary alcohol <=> Aldehyde. Primary alcohol + NAD+ <=> Aldehyde + NADH + H+ (R00623, EC 1.1.1.1). Catalysed by S-(hydroxymethyl)glutathione dehydrogenase / alcohol dehydrogenase: frmA (PMYSY11_3246); alcohol dehydrogenase, propanol-preferring: adh (PMYSY11_4409).
  Aldehyde <=> Fatty acid. Aldehyde + NAD+ + H2O <=> Fatty acid + NADH + H+ (R00631, EC 1.2.1.3). Catalysed by aldehyde dehydrogenase (NAD+): PMYSY11_2128.
  Oxidized rubredoxin => Reduced rubredoxin. 2 Reduced rubredoxin + NAD+ + H+ <=> 2 Oxidized rubredoxin + NADH (R02000, EC 1.18.1.1). Catalysed by rubredoxin---NAD+ reductase: PMYSY11_2129, alkT (PMYSY11_4365).

The pathway described above: Fatty acid degradation - Pseudomonas marincola
KEGG pathway pmao00071
Class: Metabolism > Lipid metabolism

[Modules complete in this genome]
  beta-Oxidation, acyl-CoA synthesis (M00086)
  beta-Oxidation (M00087)
